Glycosaminoglycan biosynthesis - chondroitin sulfate / dermatan sulfate - Dryobates pubescens (Downy woodpecker)
KEGG pathway dpub00532
Organism: Dryobates pubescens (Downy woodpecker) (Eukaryotes > Animals > Birds > other Telluraves)
The steps and any description are KEGG's general ones. This genome's genes are matched to them by orthology.
Class: Metabolism > Glycan biosynthesis and metabolism

[Glycosaminoglycan biosynthesis, chondroitin sulfate backbone (module M00058, complete in this genome)]
Step 1: (Gal)2 (GlcA)1 (Xyl)1 (Ser)1 => (Gal)2 (GalNAc)1 (GlcA)1 (Xyl)1 (Ser)1. UDP-N-acetyl-D-galactosamine + G00157 <=> UDP + G00158 (R05929, EC 2.4.1.174). Catalysed by chondroitin sulfate N-acetylgalactosaminyltransferase 1/2: CSGALNACT2 (104298829), CSGALNACT1 (104304155).
Step 2: (Gal)2 (GalNAc)1 (GlcA)1 (Xyl)1 (Ser)1 => (Gal)2 (GalNAc)1 (GlcA)2 (Xyl)1 (Ser)1. UDP-D-glucuronate + G00158 <=> UDP + G00159 (R05931, EC 2.4.1.226). Catalysed by chondroitin polymerizing factor: CHPF (104309788); chondroitin polymerizing factor 2: CHPF2 (104298482); chondroitin sulfate synthase: CHSY3 (104296239), CHSY1 (104299716).
Step 3: (Gal)2 (GalNAc)1 (GlcA)2 (Xyl)1 (Ser)1 => (Gal)2 (GalNAc)2 (GlcA)2 (Xyl)1 (Ser)1. UDP-N-acetyl-D-galactosamine + G00159 <=> UDP + G00160 (R05932, EC 2.4.1.175). Catalysed by chondroitin polymerizing factor: CHPF; chondroitin sulfate synthase: CHSY3, CHSY1.

[Glycosaminoglycan biosynthesis, linkage tetrasaccharide (module M00057, partly present)]
Step 1: [Protein]-L-serine => (Xyl)1 (Ser)1. UDP-D-xylose + [Protein]-L-serine <=> UDP + G00154 (R05925, EC 2.4.2.26). Catalysed by protein xylosyltransferase: XYLT1 (104299435), XYLT2 (104310070).
Step 2: (Xyl)1 (Ser)1 => (Gal)1 (Xyl)1 (Ser)1. UDP-D-galactose + G00154 <=> UDP + G00155 (R05926, EC 2.4.1.133). Catalysed by xylosylprotein 4-beta-galactosyltransferase: B4GALT7 (104304007).
Step 3: (Gal)1 (Xyl)1 (Ser)1 => (Gal)2 (Xyl)1 (Ser)1. UDP-D-galactose + G00155 <=> UDP + G00156 (R05927, EC 2.4.1.134). Catalysed by galactosylxylosylprotein 3-beta-galactosyltransferase: B3GALT6 (104305940).
Step 4: (Gal)2 (Xyl)1 (Ser)1 => (Gal)2 (GlcA)1 (Xyl)1 (Ser)1. Reaction R05928. No gene is listed for this step.

[Further reactions]
* Chondroitin <=> Dermatan (R04104, EC 5.1.3.19). Catalysed by chondroitin-glucuronate 5-epimerase: DSE (104297457), DSEL (104308685).

[Other genes on the map]
* CHST11 (104307300): carbohydrate sulfotransferase 11 [K01017; EC 2.8.2.5]
* CHST12 (104297158): carbohydrate sulfotransferase 12 [K04742; EC 2.8.2.5]
* CHST13 (104296520): carbohydrate sulfotransferase 13 [K07779; EC 2.8.2.5]
* CHST3 (104298684): carbohydrate sulfotransferase 3 [K01020; EC 2.8.2.17]
* CHST15 (104309134): carbohydrate sulfotransferase 15 [K08106; EC 2.8.2.33]

[Modules complete in this genome]
* Glycosaminoglycan biosynthesis, chondroitin sulfate backbone (M00058)
